# Cell division > meiotic recombination > meiotic double strand break processing

Organism: Glycine max
Source: MapMan bin assignment (MapMan store resource 533)

Cell division > meiotic recombination > meiotic double strand break processing > MRE11-RAD50-NBS1 (MRN) complex (4):
- LOC100801335 (double-strand break repair protein MRE11)
- LOC100789459 (nijmegen breakage syndrome 1 protein)
- LOC100818545 (DNA repair protein RAD50)
- LOC100783205 (nijmegen breakage syndrome 1 protein)

Cell division > meiotic recombination > meiotic double strand break processing > regulatory protein (PHS1) of RAD50 nuclear import (2):
glyma.08g283200, LOC102665869

Cell division > meiotic recombination > meiotic double strand break processing > ssDNA endonuclease (COM1/SAE2) (2):
- LOC100797086 (protein gamma response 1)
- LOC100801184 (protein gamma response 1)

Identifier: 13.3.3
Parent bin: Cell division > meiotic recombination
Child terms with annotated genes: Cell division > meiotic recombination > meiotic double strand break processing > MRE11-RAD50-NBS1 (MRN) complex (4); Cell division > meiotic recombination > meiotic double strand break processing > regulatory protein (PHS1) of RAD50 nuclear import (2); Cell division > meiotic recombination > meiotic double strand break processing > ssDNA endonuclease (COM1/SAE2) (2)
